Organism: Falsibacillus albus. Proteins placed by automatic annotation (unreviewed entries).

Sub-pathway: (S)-lactate from pyruvate
Step 1 of 1: L-lactate dehydrogenase (EC 1.1.1.27). Genes: ldh (D9X91_04840, A0A3L7K5V5)
  (S)-lactate + NAD(+) = pyruvate + NADH + H(+) [RHEA:23444]

Pathway: pyruvate fermentation to lactate (fermentation) in Falsibacillus albus.
